Pathway: Carbon fixation pathways in prokaryotes - Companilactobacillus alimentarius
KEGG pathway lali00720
Organism: Companilactobacillus alimentarius (Prokaryotes > Bacteria > Bacilli > Companilactobacillus)
The steps and any description are KEGG's general ones. This genome's genes are matched to them by orthology.
Class: Metabolism > Energy metabolism

Phosphate acetyltransferase-acetate kinase pathway, acetyl-CoA => acetate (module M00579, complete in this genome):
(1) Acetyl-CoA <=> Acetyl phosphate. Acetyl-CoA + Orthophosphate <=> CoA + Acetyl phosphate (R00230, EC 2.3.1.8). Catalysed by phosphate acetyltransferase: LA20249_00425.
(2) Acetyl phosphate <=> Acetate. ATP + Acetate <=> ADP + Acetyl phosphate (R00315, EC 2.7.2.1). Catalysed by acetate kinase: LA20249_00575, LA20249_01270, LA20249_07570, LA20249_08150.

Further reactions:
  Fumarate <=> (S)-Malate. (S)-Malate <=> Fumarate + H2O (R01082, EC 4.2.1.2). Catalysed by fumarate hydratase, class II: LA20249_10740.
  Acetoacetyl-CoA => Acetyl-CoA. 2 Acetyl-CoA <=> CoA + Acetoacetyl-CoA (R00238, EC 2.3.1.9). Catalysed by acetyl-CoA C-acetyltransferase: LA20249_05670.
  Pyruvate => Phosphoenolpyruvate. ATP + Pyruvate + H2O <=> AMP + Phosphoenolpyruvate + Orthophosphate (R00199, EC 2.7.9.2). Catalysed by pyruvate, water dikinase: LA20249_02805.
  Formate + Tetrahydrofolate => 10-Formyltetrahydrofolate. Tetrahydrofolate + Formate + ATP <=> ADP + Orthophosphate + 10-Formyltetrahydrofolate (R00943, EC 6.3.4.3). Catalysed by formate--tetrahydrofolate ligase: LA20249_02875.
  10-Formyltetrahydrofolate => 5,10-Methenyltetrahydrofolate. 5,10-Methenyltetrahydrofolate + H2O <=> 10-Formyltetrahydrofolate + H+ (R01655, EC 3.5.4.9). Catalysed by methylenetetrahydrofolate dehydrogenase (NADP+) / methenyltetrahydrofolate cyclohydrolase: LA20249_04110.
  5,10-Methenyltetrahydrofolate => 5,10-Methylenetetrahydrofolate. 5,10-Methylenetetrahydrofolate + NADP+ <=> 5,10-Methenyltetrahydrofolate + NADPH (R01220, EC 1.5.1.5). Catalysed by methylenetetrahydrofolate dehydrogenase (NADP+) / methenyltetrahydrofolate cyclohydrolase: LA20249_04110.

Modules complete in this genome:
  Phosphate acetyltransferase-acetate kinase pathway, acetyl-CoA => acetate (M00579)
